Protein homeostasis > protein quality control > Hsp90 chaperone system
Micromonas commoda, MapMan bin assignment (PLAZA 5.0)

Identifier: 19.1.6
Parent bin: Protein homeostasis > protein quality control
Child terms with annotated genes: Protein homeostasis > protein quality control > Hsp90 chaperone system > chaperone (Hsp90) (4); Protein homeostasis > protein quality control > Hsp90 chaperone system > Hsp90-co-chaperone (P23) (1); Protein homeostasis > protein quality control > Hsp90 chaperone system > Hsp90-co-chaperone (SGT1) (1)

Protein homeostasis > protein quality control > Hsp90 chaperone system > chaperone (Hsp90) (4):
- MCO01G152
- MCO04G117
- MCO11G132
- MCO13G534

Protein homeostasis > protein quality control > Hsp90 chaperone system > Hsp90-co-chaperone (P23) (1):
MCO12G451

Protein homeostasis > protein quality control > Hsp90 chaperone system > Hsp90-co-chaperone (SGT1) (1):
MCO11G862
